Chorismate biosynthesis in Flavobacterium nitrogenifigens

Class: Metabolic intermediate biosynthesis. Proteins placed by automatic annotation (unreviewed entries).

Sub-pathway: chorismate from D-erythrose 4-phosphate and phosphoenolpyruvate
Step 3 of 7: 3-dehydroquinate dehydratase (EC 4.2.1.10). Genes: aroQ (SAMN06265220_104332, A0A521EK09), aroQ (HNP37_004435, A0A7W7N8Z0)
  3-dehydroquinate = 3-dehydroshikimate + H2O [RHEA:21096]
Step 5 of 7: shikimate kinase (EC 2.7.1.71). Genes: aroK (SAMN06265220_104418, A0A521ELI0), aroK (HNP37_004361, A0A7W7NA84)
  shikimate + ATP = 3-phosphoshikimate + ADP + H(+) [RHEA:13121]
Step 6 of 7: 3-phosphoshikimate 1-carboxyvinyltransferase (EC 2.5.1.19). Genes: aroA (SAMN06265220_1021116, A0A521D6S1), aroA (HNP37_001346, A0A7W7IVG9)
  3-phosphoshikimate + phosphoenolpyruvate = 5-O-(1-carboxyvinyl)-3-phosphoshikimate + phosphate [RHEA:21256]
Step 7 of 7: chorismate synthase (EC 4.2.3.5). Genes: aroC (SAMN06265220_103546, A0A521DVR9), aroC (HNP37_002535, A0A7W7IXT5)
  5-O-(1-carboxyvinyl)-3-phosphoshikimate = chorismate + phosphate [RHEA:21020]
